Entner-Doudoroff pathway in Saccharomonospora viridis DSM 43017

Genome GCF_000023865.1 (Actinomycetota); 1 of 1 orthologous groups present.

- Eda, 2-keto-3-deoxy-6-phosphogluconate aldolase (COG0800; EC 4.1.2.14): SVIR_RS13570 (WP_015787072.1, 212 aa)
